Reactions with no subsystem in Ixodes scapularis
Subsystem of Path2Models BMID000000141929, a genome-scale metabolic model of Ixodes scapularis. It holds 17 reactions and 21 genes.

- H(+) + UDP + ADP ⇌ UTP (3-) + AMP in the intracellular. Uridine triphosphate:AMP phosphotransferase (EC 2.7.4.10), encoded by IscW_ISCW020183.
- CoA + ATP + 3-hydroxypropanoate ⇌ 3-hydroxypropanoyl-CoA(4-) + ADP + phosphate in the intracellular. R03157 (EC 3.1.2.4, 6.2.1.-), encoded by IscW_ISCW010016.
- H(+) + 3-methyl-2-oxobutanoate + Enzyme N6-(lipoyl)lysine ⇌ CO(2) + [Dihydrolipoyllysine-residue (2-methylpropanoyl)transferase] S-(2-methylpropanoyl)dihydrolipoyllysine in the intracellular. 3-methyl-2-oxobutanoate:[dihydrolipoyllysine-residue (2-methylpropanoyl)transferase] lipoyllysine 2-oxidoreductase (decarboxylating, acceptor-2-methylpropanoylating) (EC 1.2.4.4), encoded by IscW_ISCW018614 or IscW_ISCW019115.
- H(+) + (S)-3-methyl-2-oxovalerate + Enzyme N6-(lipoyl)lysine ⇌ CO(2) + [Dihydrolipoyllysine-residue (2-methylpropanoyl)transferase] S-(2-methylbutanoyl)dihydrolipoyllysine in the intracellular. (S)-3-Methyl-2-oxopentanoate:[dihydrolipoyllysine-residue (2-methylpropanoyl)transferase] lipoyllysine 2-oxidoreductase (decarboxylating, acceptor-2-methylpropanoylating) (EC 1.2.4.4), encoded by IscW_ISCW018614 or IscW_ISCW019115.
- H(+) + 4-methyl-2-oxopentanoate + Enzyme N6-(lipoyl)lysine ⇌ CO(2) + [Dihydrolipoyllysine-residue (2-methylpropanoyl)transferase] S-(3-methylbutanoyl)dihydrolipoyllysine in the intracellular. 4-methyl-2-oxopentanoate:[dihydrolipoyllysine-residue (2-methylpropanoyl)transferase] lipoyllysine 2-oxidoreductase (decarboxylating, acceptor-2-methylpropanoylating) (EC 1.2.4.4), encoded by IscW_ISCW018614 or IscW_ISCW019115.
- CoA + pyruvate + NAD(+) ⇌ NADH(2-) + CO(2) + acetyl-CoA(4-) in the intracellular. pyruvate:NAD+ 2-oxidoreductase (CoA-acetylating) (EC 1.2.1.-, 1.2.1.51, 1.2.4.1, 1.8.1.4, 2.3.1.12), encoded by IscW_ISCW005143 or IscW_ISCW009219 or IscW_ISCW013308 or IscW_ISCW019126.
- acetyl-CoA(4-) + Carboxybiotin-carboxyl-carrier protein ⇌ malonyl-CoA(5-) + Holo-[carboxylase] in the intracellular. Acetyl-CoA:carbon-dioxide ligase (ADP-forming) (EC 6.4.1.2), encoded by IscW_ISCW021913.
- ATP + bicarbonate + Holo-[carboxylase] ⇌ Carboxybiotin-carboxyl-carrier protein + ADP + phosphate in the intracellular. biotin-carboxyl-carrier-protein:carbon-dioxide ligase (ADP-forming) (EC 6.3.4.14), encoded by IscW_ISCW021913.
- CoA + 2-oxoglutarate + NAD(+) ⇌ NADH(2-) + CO(2) + succinyl-CoA(5-) in the intracellular. 2-Oxoglutarate dehydrogenase complex (EC 1.2.1.52, 1.2.4.2, 1.8.1.4, 2.3.1.61), encoded by IscW_ISCW003165 or IscW_ISCW008731.
- 2 H(+) + 2-oxoglutarate + Enzyme N6-(lipoyl)lysine ⇌ CO(2) + [Dihydrolipoyllysine-residue succinyltransferase] S-succinyldihydrolipoyllysine in the intracellular. 2-oxoglutarate:[dihydrolipoyllysine-residue succinyltransferase]-lipoyllysine 2-oxidoreductase (decarboxylating, acceptor-succinylating) (EC 1.2.4.2), encoded by IscW_ISCW003165 or IscW_ISCW008731.
- H(+) + NADH(2-) + methylglyoxal ⇌ lactaldehyde + NAD(+) in the intracellular. Lactaldehyde:NAD+ 1-oxidoreductase (EC 1.1.1.21), encoded by IscW_ISCW002128.
- H(+) + lactaldehyde + NADPH ⇌ propane-1,2-diol + NADP(+) in the intracellular. Propane-1,2-diol:NAD+ 1-oxidoreductase (EC 1.1.1.21), encoded by IscW_ISCW002128.
- H2O + prop-2-ynal + NAD(+) ⇌ 2 H(+) + NADH(2-) + propynoate in the intracellular. 2-Propyn-1-al:NAD+ oxidoreductase (EC 1.2.1.3), encoded by IscW_ISCW008939 or IscW_ISCW014613 or IscW_ISCW020189.
- isocitrate(3-) ⇌ citrate in the intracellular. citrate hydroxymutase (EC 4.2.1.3), encoded by IscW_ISCW013457.
- 2 H2O + formaldehyde ⇌ methanol + hydrogen peroxide in the intracellular. methanol:hydrogen-peroxide oxidoreductase (EC 1.11.1.21, 1.11.1.6, 1.11.1.7), encoded by IscW_ISCW017124.
- AH2 + fumarate(2-) ⇌ succinate(2-) + an oxidized electron acceptor in the intracellular. succinate:acceptor oxidoreductase (EC 1.3.99.1), encoded by IscW_ISCW000555 or IscW_ISCW012012 or IscW_ISCW018067 or IscW_ISCW020744.
- glycine + L-tyrosine zwitterion + L-aspartate(1-) + L-lysinium(1+) + L-threonine zwitterion + L-isoleucine zwitterion + L-leucine zwitterion + L-valine zwitterion + L-argininium(1+) + L-asparagine zwitterion + glutamate(1-) + L-glutamine zwitterion + L-proline + L-histidine zwitterion + L-alanine zwitterion + L-serine + L-cysteine zwitterion + L-methionine zwitterion + L-phenylalanine + L-tryptophan zwitterion + AMP + GMP(3-) + CMP + UMP(2-) + dAMP + dGMP(2-) + dCMP(2-) + dTMP + glycogen + ATP → ADP + phosphate + biomass in the biomass. BIOMASS_REACTION, no gene assigned.